Purine and Pyrimidine Biosynthesis in Woeseia oceani XK5
Subsystem of EMBL GEMs Woeseia oceani XK5, a genome-scale metabolic model of Woeseia oceani XK5. It holds 21 reactions and 24 genes.
The model file names no subsystems; reactions are grouped by the subsystem or pathway that their identifiers have in BiGG, VMH, KEGG or MetaCyc, so a group may be only a fragment of its pathway.

1. Adenylosuccinate synthase, EC 6.3.4.4
   L-Aspartate + GTP + IMP => N6-(1,2-Dicarboxyethyl)-AMP + GDP + 2 H+ + Phosphate  (cytosol)
   Genes: WP_068616162.1

2. Adenylsuccinate lyase, EC 4.3.2.2
   N6-(1,2-Dicarboxyethyl)-AMP <=> AMP + Fumarate  (cytosol)
   Genes: WP_068615530.1

3. Adenylosuccinate lyase, EC 4.3.2.2
   (S)-2-[5-Amino-1-(5-phospho-D-ribosyl)imidazole-4-carboxamido]succinate <=> 5-Amino-1-(5-Phospho-D-ribosyl)imidazole-4-carboxamide + Fumarate  (cytosol)
   Genes: WP_068615530.1

4. Phosphoribosylaminoimidazolecarboxamide formyltransferase, EC 2.1.2.3
   10-Formyltetrahydrofolate + 5-Amino-1-(5-Phospho-D-ribosyl)imidazole-4-carboxamide <=> 5-Formamido-1-(5-phospho-D-ribosyl)imidazole-4-carboxamide + 5,6,7,8-Tetrahydrofolate  (cytosol)
   Genes: WP_068617464.1

5. IMP cyclohydrolase, EC 3.5.4.10
   H2O + IMP <=> 5-Formamido-1-(5-phospho-D-ribosyl)imidazole-4-carboxamide  (cytosol)
   Genes: WP_068617464.1

6. Phosphoribosylglycinamide formyltransferase, EC 2.1.2.2
   10-Formyltetrahydrofolate + N1-(5-Phospho-D-ribosyl)glycinamide <=> N2-Formyl-N1-(5-phospho-D-ribosyl)glycinamide + H+ + 5,6,7,8-Tetrahydrofolate  (cytosol)
   Genes: WP_068616255.1

7. Phosphoribosylformylglycinamidine synthase, EC 6.3.5.3
   ATP + N2-Formyl-N1-(5-phospho-D-ribosyl)glycinamide + L-Glutamine + H2O => ADP + 2-(Formamido)-N1-(5-phospho-D-ribosyl)acetamidine + L-Glutamate + H+ + Phosphate  (cytosol)
   Genes: WP_068618995.1

8. Phosphoribosylaminoimidazole synthase, EC 6.3.3.1
   ATP + 2-(Formamido)-N1-(5-phospho-D-ribosyl)acetamidine => ADP + 5-amino-1-(5-phospho-D-ribosyl)imidazole + 2 H+ + Phosphate  (cytosol)
   Genes: WP_068616253.1

9. Aspartate carbamoyltransferase, EC 2.1.3.2
   L-Aspartate + Carbamoyl phosphate => N-Carbamoyl-L-aspartate + H+ + Phosphate  (cytosol)
   Genes: WP_068612763.1

10. Dihydroorotase, EC 3.5.2.3
   (S)-Dihydroorotate + H2O <=> N-Carbamoyl-L-aspartate + H+  (cytosol)
   Genes: WP_068612437.1 or WP_068613417.1 or WP_068615407.1 or WP_068617847.1

11. CTP synthase (glutamine), EC 6.3.4.2
   ATP + L-Glutamine + H2O + UTP => ADP + CTP + L-Glutamate + 2 H+ + Phosphate  (cytosol)
   Genes: WP_068615005.1

12. Dihydroorotic acid (menaquinone-8)
   (S)-Dihydroorotate + Menaquinone 8 => Menaquinol 8 + Orotate  (cytosol)
   Genes: WP_068612760.1 and WP_068619663.1

13. Orotate phosphoribosyltransferase, EC 2.4.2.10
   Orotidine 5'-phosphate + Diphosphate <=> Orotate + 5-Phospho-alpha-D-ribose 1-diphosphate  (cytosol)
   Genes: WP_068611869.1

14. Glutamine phosphoribosyldiphosphate amidotransferase, EC 2.4.2.14
   L-Glutamine + H2O + 5-Phospho-alpha-D-ribose 1-diphosphate => L-Glutamate + Diphosphate + 5-Phospho-beta-D-ribosylamine  (cytosol)
   Genes: WP_082989918.1

15. Phosphoribosylglycinamide synthase, EC 6.3.4.13
   ATP + Glycine + 5-Phospho-beta-D-ribosylamine <=> ADP + N1-(5-Phospho-D-ribosyl)glycinamide + H+ + Phosphate  (cytosol)
   Genes: WP_068617466.1 or WP_068617826.1

16. GAR transformylase-T, EC 2.1.2.-
   ATP + Formate + N1-(5-Phospho-D-ribosyl)glycinamide => ADP + N2-Formyl-N1-(5-phospho-D-ribosyl)glycinamide + H+ + Phosphate  (cytosol)

17. IMP dehydrogenase, EC 1.1.1.205
   H2O + IMP + NAD+ => H+ + NADH + Xanthosine 5'-phosphate  (cytosol)
   Genes: WP_068614175.1 or WP_068618790.1

18. GMP synthase, EC 6.3.5.2
   ATP + Ammonium + Xanthosine 5'-phosphate => AMP + GMP + 2 H+ + Diphosphate  (cytosol)
   Genes: WP_082989981.1

19. GMP synthase, EC 6.3.5.2
   ATP + L-Glutamine + H2O + Xanthosine 5'-phosphate => AMP + L-Glutamate + GMP + 2 H+ + Diphosphate  (cytosol)
   Genes: WP_068614177.1 or WP_082989981.1

20. Orotidine-5'-phosphate decarboxylase, EC 4.1.1.23
   H+ + Orotidine 5'-phosphate => CO2 + UMP  (cytosol)
   Genes: WP_068618492.1

21. Phosphoribosylaminoimidazolesuccinocarboxamide synthase, EC 6.3.2.6
   5-amino-1-(5-phospho-D-ribosyl)imidazole-4-carboxylate + L-Aspartate + ATP => (S)-2-[5-Amino-1-(5-phospho-D-ribosyl)imidazole-4-carboxamido]succinate + ADP + H+ + Phosphate  (cytosol)
   Genes: WP_068616828.1

Genes: WP_068615530.1, WP_068616162.1, WP_068617464.1, WP_068612763.1, WP_068615005.1, WP_068612760.1, WP_068619663.1, WP_068612437.1, WP_068613417.1, WP_068615407.1, WP_068617847.1, WP_068616255.1, WP_082989918.1, WP_082989981.1, WP_068614177.1, WP_068614175.1, WP_068618790.1, WP_068618492.1, WP_068611869.1, WP_068617466.1, WP_068617826.1, WP_068616253.1, WP_068616828.1, WP_068618995.1